# Photosynthesis > photophosphorylation > linear electron flow > ferredoxin-NADP reductase (FNR) activity > FNR membrane-tethering

Organism: Durio zibethinus
Source: MapMan bin assignment (PLAZA 5.0)

Photosynthesis > photophosphorylation > linear electron flow > ferredoxin-NADP reductase (FNR) activity > FNR membrane-tethering > FNR-recruitment protein (TROL) (2):
- Duzib133G1484
- Duzib138G1424

Photosynthesis > photophosphorylation > linear electron flow > ferredoxin-NADP reductase (FNR) activity > FNR membrane-tethering > FNR-interacting protein (TIC62) (1):
Duzib132G1036

Identifier: 1.1.5.2.2
Parent bin: Photosynthesis > photophosphorylation > linear electron flow > ferredoxin-NADP reductase (FNR) activity
Child terms with annotated genes: Photosynthesis > photophosphorylation > linear electron flow > ferredoxin-NADP reductase (FNR) activity > FNR membrane-tethering > FNR-recruitment protein (TROL) (2); Photosynthesis > photophosphorylation > linear electron flow > ferredoxin-NADP reductase (FNR) activity > FNR membrane-tethering > FNR-interacting protein (TIC62) (1)
